Ehd4
Organism: Mus musculus (translated from human by orthology)
Evidence: text mining, prediction, high-throughput screens or automatic expansion of pathway diagrams; not curated as such by hand
Identifier: Q9EQP2
Protein name: EH domain-containing protein 4

Text-mined or predicted regulation:
1. Egfr (Epidermal growth factor receptor) acts on Ehd4 [NetworKIN; PMID 17570479]
2. Transcription factors without a cited paper, each regulates transcription of Ehd4: Cebpa, Ctcf, E2f4, Egr1, Esr1, Fos, Foxa1, Gata2, Gata3, Hnf4a, Mitf, Stat1, Tfap2c [PAZAR, DoRothEA confidence D]; Elf3, Prdm1, Znf207 [ReMap, DoRothEA confidence D]; Ets1, Spi1 [ARACNe-GTEx, PAZAR, DoRothEA confidence D]
3. Phosphorylation at Tyr456 by Egfr [KEA; PMID 17570479]